EMBL GEMs Leptotrichia trevisanii DSM 22070: Nucleotide Salvage Pathway
Organism: Leptotrichia trevisanii DSM 22070
72 reactions and 26 genes.
The model file names no subsystems; reactions are grouped by the subsystem or pathway that their identifiers have in BiGG, VMH, KEGG or MetaCyc, so a group may be only a fragment of its pathway.

1. Adenylate kinase (ADK1), EC 2.7.4.3
   AMP + ATP ⇌ 2 ADP  (cytosol)
   Genes: WP_026748008.1

2. Adentylate kinase (GTP) (ADK3), EC 2.7.4.4
   AMP + GTP ⇌ ADP + GDP  (cytosol)
   Genes: WP_026747964.1 or WP_026748008.1

3. Adentylate kinase (ITP) (ADK4)
   AMP + ITP ⇌ ADP + IDP  (cytosol)
   Genes: WP_026748008.1

4. Ap4A synthetase (AP4AS), EC 2.7.7
   2 ATP + H+ → P1,P4-Bis(5'-adenosyl) tetraphosphate + Diphosphate  (cytosol)
   Genes: WP_026749596.1

5. Ap4A hydrolase (AP4AH), EC 3.6.1.41
   P1,P4-Bis(5'-adenosyl) tetraphosphate + H2O → 2 ADP + 2 H+  (cytosol)

6. Cytidylate kinase (CMP) (CYTK1), EC 2.7.4.25
   ATP + CMP ⇌ ADP + CDP  (cytosol)
   Genes: WP_026749551.1 or WP_036094975.1

7. Nucleoside-diphosphate kinase (ATP:CDP) (NDPK3), EC 2.7.4.6
   ATP + CDP ⇌ ADP + CTP  (cytosol)
   Genes: WP_026748008.1

8. Nucleoside-triphosphatase (CTP) (NTP5), EC 3.6.1.5
   CTP + H2O → CDP + H+ + Phosphate  (cytosol)
   Genes: WP_026748458.1

9. Ribonucleoside-diphosphate reductase (CDP) (RNDR3), EC 1.17.4.1
   CDP + Reduced thioredoxin → DCDP + H2O + Oxidized thioredoxin  (cytosol)
   Genes: WP_026749395.1 or (WP_026749266.1 and WP_036095732.1) or (WP_026749266.1 and WP_026749267.1 and WP_036095732.1)

10. Cytidylate kinase (dCMP) (CYTK2), EC 2.7.4.25
   ATP + DCMP ⇌ ADP + DCDP  (cytosol)
   Genes: WP_026749551.1 or WP_036094975.1

11. Nucleoside-diphosphate kinase (ATP:dCDP) (NDPK7), EC 2.7.4.6
   ATP + DCDP ⇌ ADP + DCTP  (cytosol)
   Genes: WP_026748008.1

12. Ribonucleoside triphosphate reductase  CTP (RNTR3), EC 1.17.4.2
   CTP + Reduced thioredoxin → DCTP + H2O + Oxidized thioredoxin  (cytosol)
   Genes: WP_051354378.1

13. Deoxyadenylate kinase (DADK), EC 2.7.4.3
   ATP + DAMP ⇌ ADP + DADP  (cytosol)
   Genes: WP_026748008.1 or WP_036095849.1

14. Nucleoside-diphosphate kinase (ATP:dADP) (NDPK8), EC 2.7.4.6
   ATP + DADP ⇌ ADP + DATP  (cytosol)
   Genes: WP_026748008.1

15. DATP amine hydrolysis (spontaneous) (DATPHs)
   DATP + H+ + H2O → DITP + Ammonium  (cytosol)
   Genes: none (spontaneous)

16. Nucleoside triphosphate pyrophosphorylase (ditp) (NTPP10), EC 3.6.1.66
   DITP + H2O → DIMP + H+ + Diphosphate  (cytosol)
   Genes: WP_036094980.1

17. 5'-nucleotidase (dIMP) (NTD12)
   DIMP + H2O → Deoxyinosine + Phosphate  (cytosol)

18. Purine-nucleoside phosphorylase (Deoxyinosine) (PUNP6), EC 2.4.2.4
   Deoxyinosine + Phosphate ⇌ 2-Deoxy-D-ribose 1-phosphate + Hypoxanthine  (cytosol)
   Genes: WP_026749118.1

19. Deoxyuridine phosphorylase (DURIPP), EC 2.4.2.4
   Deoxyuridine + Phosphate ⇌ 2-Deoxy-D-ribose 1-phosphate + Uracil  (cytosol)
   Genes: WP_026749118.1 or WP_026749144.1

20. Purine-nucleoside phosphorylase (Deoxyadenosine) (PUNP2), EC 2.4.2.1
   Deoxyadenosine + Phosphate ⇌ 2-Deoxy-D-ribose 1-phosphate + Adenine  (cytosol)
   Genes: WP_026749118.1

21. Purine-nucleoside phosphorylase (Deoxyguanosine) (PUNP4), EC 2.4.2.4
   Deoxyguanosine + Phosphate ⇌ 2-Deoxy-D-ribose 1-phosphate + Guanine  (cytosol)
   Genes: WP_026749118.1

22. Thymidine phosphorylase (TMDPP), EC 2.4.2.4
   Phosphate + Thymidine ⇌ 2-Deoxy-D-ribose 1-phosphate + Thymine  (cytosol)
   Genes: WP_026749144.1

23. Guanine phosphoribosyltransferase (GUAPRT), EC 2.4.2.8
   Guanine + 5-Phospho-alpha-D-ribose 1-diphosphate → GMP + Diphosphate  (cytosol)
   Genes: WP_026748043.1 or WP_026749009.1

24. Guanylate kinase (GMP:ATP) (GK1), EC 2.7.4.8
   ATP + GMP ⇌ ADP + GDP  (cytosol)
   Genes: WP_026747964.1

25. 5'-nucleotidase (GMP) (NTD9), EC 3.1.3.5
   GMP + H2O → Guanosine + Phosphate  (cytosol)
   Genes: WP_026747825.1

26. Purine-nucleoside phosphorylase (Guanosine) (PUNP3), EC 2.4.2.15
   Guanosine + Phosphate ⇌ Guanine + Alpha-D-Ribose 1-phosphate  (cytosol)
   Genes: WP_026749118.1

27. Purine-nucleoside phosphorylase (Adenosine) (PUNP1), EC 2.4.2.1
   Adenosine + Phosphate ⇌ Adenine + Alpha-D-Ribose 1-phosphate  (cytosol)
   Genes: WP_026749118.1

28. Adenine phosphoribosyltransferase (ADPT), EC 2.4.2.8
   Adenine + 5-Phospho-alpha-D-ribose 1-diphosphate → AMP + Diphosphate  (cytosol)
   Genes: WP_026748043.1

29. Purine-nucleoside phosphorylase (Inosine) (PUNP5), EC 2.4.2.15
   Inosine + Phosphate ⇌ Hypoxanthine + Alpha-D-Ribose 1-phosphate  (cytosol)
   Genes: WP_026749118.1

30. Hypoxanthine phosphoribosyltransferase (Hypoxanthine) (HXPRT), EC 2.4.2.8
   Hypoxanthine + 5-Phospho-alpha-D-ribose 1-diphosphate → IMP + Diphosphate  (cytosol)
   Genes: WP_026749009.1

31. Purine-nucleoside phosphorylase (Xanthosine) (PUNP7), EC 2.4.2.1
   Phosphate + Xanthosine ⇌ Alpha-D-Ribose 1-phosphate + Xanthine  (cytosol)
   Genes: WP_026749118.1

32. Pyrimidine-nucleoside phosphorylase (uracil) (PYNP2r), EC 2.4.2.3
   Phosphate + Uridine ⇌ Alpha-D-Ribose 1-phosphate + Uracil  (cytosol)
   Genes: WP_026749144.1

33. Uracil phosphoribosyltransferase (UPPRT), EC 2.4.2.9
   5-Phospho-alpha-D-ribose 1-diphosphate + Uracil → Diphosphate + UMP  (cytosol)
   Genes: WP_026748096.1

34. 5'-nucleotidase (UMP) (NTD2), EC 3.1.3.5
   H2O + UMP → Phosphate + Uridine  (cytosol)
   Genes: WP_026747825.1 or WP_026749502.1

35. Uridine kinase  ATPUridine (URIK1), EC 2.7.1.48
   ATP + Uridine → ADP + H+ + UMP  (cytosol)
   Genes: WP_026747432.1

36. UMP kinase (UMPK), EC 2.7.4.4
   ATP + UMP ⇌ ADP + UDP  (cytosol)
   Genes: WP_026749551.1 or WP_036094975.1

37. Uridine kinase (GTP:Uridine) (URIK2), EC 2.7.1.48
   GTP + Uridine → GDP + H+ + UMP  (cytosol)
   Genes: WP_026747432.1

38. Deoxyguanylate kinase (dGMP:ATP) (DGK1), EC 2.7.4.8
   ATP + DGMP ⇌ ADP + DGDP  (cytosol)
   Genes: WP_026747964.1

39. Nucleoside-diphosphate kinase (ATP:dGDP) (NDPK5), EC 2.7.4.6
   ATP + DGDP ⇌ ADP + DGTP  (cytosol)
   Genes: WP_026748008.1

40. GTP amine hydrolysis (spontaneous) (GTPHs)
   GTP + H+ + H2O → Ammonium + XTP  (cytosol)
   Genes: none (spontaneous)

41. Nucleoside triphosphate pyrophosphorylase (xtp) (NTPP11), EC 3.6.1.66
   H2O + XTP → H+ + Diphosphate + Xanthosine 5'-phosphate  (cytosol)
   Genes: WP_036094980.1

42. 5'-nucleotidase (XMP) (NTD10), EC 3.1.3.5
   H2O + Xanthosine 5'-phosphate → Phosphate + Xanthosine  (cytosol)
   Genes: WP_026747825.1

43. Nucleoside-diphosphate kinase (ATP:GDP) (NDPK1), EC 2.7.4.6
   ATP + GDP ⇌ ADP + GTP  (cytosol)
   Genes: WP_026748008.1

44. Nucleoside-diphosphate kinase (ATP:UDP) (NDPK2), EC 2.7.4.6
   ATP + UDP ⇌ ADP + UTP  (cytosol)
   Genes: WP_026748008.1

45. Ribonucleoside triphosphate reductase  UTP (RNTR4), EC 1.17.4.2
   Reduced thioredoxin + UTP → DUTP + H2O + Oxidized thioredoxin  (cytosol)
   Genes: WP_051354378.1

46. Nucleoside-diphosphate kinase (ATP:dUDP) (NDPK6), EC 2.7.4.6
   ATP + DUDP ⇌ ADP + DUTP  (cytosol)
   Genes: WP_026748008.1

47. 5'-nucleotidase (UMP) (NTD2pp), EC 3.1.3.5
   H2O + UMP → Phosphate + Uridine  (periplasm)
   Genes: WP_012806412.1

48. 5'-nucleotidase (dCMP) (NTD3), EC 3.1.3.89
   DCMP + H2O → Deoxycytidine + Phosphate  (cytosol)
   Genes: WP_026747825.1

49. Deoxycytidine deaminase (DCYTD), EC 3.5.4.5
   Deoxycytidine + H+ + H2O → Deoxyuridine + Ammonium  (cytosol)
   Genes: WP_026749293.1

50. Deoxyuridine kinase (ATP:Deoxyuridine) (DURIK1), EC 2.7.1.21
   ATP + Deoxyuridine → ADP + DUMP + H+  (cytosol)
   Genes: WP_026749175.1

51. 5'-nucleotidase (dUMP) (NTD1), EC 3.1.3.89
   DUMP + H2O → Deoxyuridine + Phosphate  (cytosol)
   Genes: WP_026747825.1 or WP_026749502.1

52. Thymidylate synthase (TMDS), EC 2.1.1.45
   DUMP + 5,10-Methylenetetrahydrofolate → 7,8-Dihydrofolate + DTMP  (cytosol)
   Genes: WP_026749538.1

53. DTMP kinase (DTMPK), EC 2.7.4.9
   ATP + DTMP ⇌ ADP + DTDP  (cytosol)
   Genes: WP_026747670.1

54. Nucleoside-diphosphate kinase (ATP:dTDP) (NDPK4), EC 2.7.4.6
   ATP + DTDP ⇌ ADP + DTTP  (cytosol)
   Genes: WP_026748008.1

55. 5'-nucleotidase (dTMP) (NTD5), EC 3.1.3.89
   DTMP + H2O → Phosphate + Thymidine  (cytosol)
   Genes: WP_026747825.1 or WP_026749502.1

56. Thymidine kinase (ATP:thymidine) (TMDK1), EC 2.7.1.21
   ATP + Thymidine → ADP + DTMP + H+  (cytosol)
   Genes: WP_026749175.1

57. Uridylate kinase (dUMP) (URIDK2r), EC 2.7.4.9
   ATP + DUMP ⇌ ADP + DUDP  (cytosol)
   Genes: WP_026749551.1 or WP_036094975.1

58. 5'-nucleotidase (CMP) (NTD4), EC 3.1.3.91
   CMP + H2O → Cytidine + Phosphate  (cytosol)
   Genes: WP_026747825.1

59. Cytidine deaminase (CYTD), EC 3.5.4.5
   Cytidine + H+ + H2O → Ammonium + Uridine  (cytosol)
   Genes: WP_026749293.1

60. ATP:cytidine 5'-phosphotransferase (CYTDK1), EC 2.7.1.48
   ATP + Cytidine → ADP + CMP + H+  (cytosol)
   Genes: WP_026747432.1

61. Cytidine kinase (GTP) (CYTDK2), EC 2.7.1.48
   Cytidine + GTP → CMP + GDP + H+  (cytosol)
   Genes: WP_026747432.1

62. 5'-nucleotidase (dAMP) (NTD6), EC 3.1.3.89
   DAMP + H2O → Deoxyadenosine + Phosphate  (cytosol)
   Genes: WP_026747825.1

63. 5'-nucleotidase (AMP) (NTD7), EC 3.1.3.5
   AMP + H2O → Adenosine + Phosphate  (cytosol)
   Genes: WP_026747825.1

64. Adenosine kinase (ADNK1), EC 2.7.1.74
   Adenosine + ATP → ADP + AMP + H+  (cytosol)
   Genes: WP_026748008.1

65. 5'-nucleotidase (dGMP) (NTD8), EC 3.1.3.89
   DGMP + H2O → Deoxyguanosine + Phosphate  (cytosol)
   Genes: WP_026747825.1

66. Nucleoside-triphosphatase (ITP) (NTP10), EC 3.6.1.5
   H2O + ITP → H+ + IDP + Phosphate  (cytosol)
   Genes: WP_026748458.1

67. Nucleoside-triphosphatase (GTP) (NTP3), EC 3.6.5.6
   GTP + H2O → GDP + H+ + Phosphate  (cytosol)
   Genes: WP_026748458.1

68. Ribonucleoside-diphosphate reductase (ADP) (RNDR1), EC 1.17.4.1
   ADP + Reduced thioredoxin → DADP + H2O + Oxidized thioredoxin  (cytosol)
   Genes: WP_026749395.1 or (WP_026749266.1 and WP_036095732.1) or (WP_026749266.1 and WP_026749267.1 and WP_036095732.1)

69. Ribonucleoside-diphosphate reductase (GDP) (RNDR2), EC 1.17.4.1
   GDP + Reduced thioredoxin → DGDP + H2O + Oxidized thioredoxin  (cytosol)
   Genes: WP_026749395.1 or (WP_026749266.1 and WP_036095732.1) or (WP_026749266.1 and WP_026749267.1 and WP_036095732.1)

70. Ribonucleoside-diphosphate reductase (UDP) (RNDR4), EC 1.17.4.1
   Reduced thioredoxin + UDP → DUDP + H2O + Oxidized thioredoxin  (cytosol)
   Genes: WP_026749395.1 or (WP_026749266.1 and WP_036095732.1) or (WP_026749266.1 and WP_026749267.1 and WP_036095732.1)

71. Ribonucleoside triphosphate reductase  ATP (RNTR1), EC 1.17.4.2
   ATP + Reduced thioredoxin → DATP + H2O + Oxidized thioredoxin  (cytosol)
   Genes: WP_051354378.1

72. Ribonucleoside triphosphate reductase  GTP (RNTR2), EC 1.17.4.2
   GTP + Reduced thioredoxin → DGTP + H2O + Oxidized thioredoxin  (cytosol)
   Genes: WP_051354378.1

Genes: WP_026748008.1, WP_026747964.1, WP_026748043.1, WP_026749596.1, WP_026749293.1, WP_026747432.1, WP_026749551.1, WP_036094975.1, WP_036095849.1, WP_026747670.1, WP_026749175.1, WP_026749118.1, WP_026749144.1, WP_026749009.1, WP_026747825.1, WP_026749502.1, WP_012806412.1, WP_026748458.1, WP_036094980.1, WP_026749395.1, WP_026749266.1, WP_036095732.1, WP_026749267.1, WP_051354378.1, WP_026749538.1, WP_026748096.1